L-tryptophan degradation via kynurenine pathway in Nonomuraea jiangxiensis

Class: Amino-acid degradation. Proteins placed by automatic annotation (unreviewed entries).

Sub-pathway: L-kynurenine from L-tryptophan
Step 1 of 2: tryptophan 2,3-dioxygenase (EC 1.13.11.11). Genes: kynA (SAMN05421869_103147, A0A1G8EYT1)
  L-tryptophan + O2 = N-formyl-L-kynurenine [RHEA:24536]
